One subsystem of AGORA2 Intestinibacter bartlettii ERR1022418, a genome-scale metabolic model of Intestinibacter bartlettii ERR1022418, version 2.01: 23 reactions and 17 genes.
Reactions are grouped by the subsystem they have in other AGORA2 strains.

- 2 ATP + L-glutamine + H2O + Bicarbonate → 2 ADP + Carbamoyl phosphate + L-glutamate + 2 H+ + phosphate in the cytoplasm. Carbamoyl-Phosphate Synthase (Glutamine-Hydrolysing) (EC 6.3.5.5), encoded by ERR1022418.contigs.RAST.CDS.414 and ERR1022418.contigs.RAST.CDS.415.
- L-aspartate + Carbamoyl phosphate → N-Carbamoyl-L-aspartate + H+ + phosphate in the cytoplasm. aspartate carbamoyltransferase (EC 2.1.3.2), encoded by ERR1022418.contigs.RAST.CDS.880.
- (S)-dihydroorotate + H2O ⇌ N-Carbamoyl-L-aspartate + H+ in the cytoplasm. Dihydroorotase (EC 3.5.2.3), encoded by ERR1022418.contigs.RAST.CDS.1094.
- ATP + L-glutamine + H2O + UTP → ADP + CTP + L-glutamate + 2 H+ + phosphate in the cytoplasm. CTP Synthase (Glutamine) (EC 6.3.4.2), encoded by ERR1022418.contigs.RAST.CDS.647.
- (S)-dihydroorotate + Ubiquinone-8 → Orotate + Ubiquinol-8 in the cytoplasm. dihydoorotic acid dehydrogenase (quinone8) (EC 1.3.5.2), encoded by ERR1022418.contigs.RAST.CDS.878 and ERR1022418.contigs.RAST.CDS.879.
- Orotate + 5-Phospho-alpha-D-ribose 1-diphosphate → Orotidine 5-phosphate + Diphosphate in the cytoplasm. Orotidine-5-phosphate pyrophosphate phosphoribosyltransferase (EC 2.4.2.10), encoded by ERR1022418.contigs.RAST.CDS.877.
- H+ + Orotidine 5-phosphate → CO2 + UMP in the cytoplasm. Orotidine-5-Phosphate Decarboxylase (EC 4.1.1.23), encoded by ERR1022418.contigs.RAST.CDS.413.
- (S)-dihydroorotate + Menaquinone 8 → Menaquinol 8 + Orotate in the cytoplasm. dihydroorotic acid (menaquinone-8) (EC 1.3.5.2), encoded by ERR1022418.contigs.RAST.CDS.879 and ERR1022418.contigs.RAST.CDS.878.
- ATP + Uridine → ADP + H+ + UMP in the cytoplasm. Uridine Kinase (ATP:Uridine) (EC 2.7.1.213, 2.7.1.48), encoded by ERR1022418.contigs.RAST.CDS.1590 or ERR1022418.contigs.RAST.CDS.495.
- Cytidine + dCTP → CMP + dCDP + H+ in the cytoplasm. cytidine kinase (dCTP:Cytidine) (EC 2.7.1.48), encoded by ERR1022418.contigs.RAST.CDS.1590.
- Cytidine + dUTP → CMP + dUDP + H+ in the cytoplasm. cytidine kinase (dUTP:Cytidine) (EC 2.7.1.48), encoded by ERR1022418.contigs.RAST.CDS.1590.
- Cytidine + dATP → CMP + dADP + H+ in the cytoplasm. cytidine kinase (dATP:Cytidine) (EC 2.7.1.48), encoded by ERR1022418.contigs.RAST.CDS.1590.
- Cytidine + dGTP → CMP + dGDP + H+ in the cytoplasm. cytidine kinase (dGTP:Cytidine) (EC 2.7.1.48), encoded by ERR1022418.contigs.RAST.CDS.1590.
- Cytidine + dTTP → CMP + dTDP + H+ in the cytoplasm. cytidine kinase (dTTP:Cytidine) (EC 2.7.1.48), encoded by ERR1022418.contigs.RAST.CDS.1590.
- GTP + Uridine → GDP + H+ + UMP in the cytoplasm. uridine kinase (GTP:Uridine) (EC 2.7.1.48), encoded by ERR1022418.contigs.RAST.CDS.1590 or ERR1022418.contigs.RAST.CDS.495.
- ITP(3-) + Uridine → H+ + IDP(3-) + UMP in the cytoplasm. uridine kinase (ITP:Uridine) (EC 2.7.1.48), encoded by ERR1022418.contigs.RAST.CDS.1590 or ERR1022418.contigs.RAST.CDS.495.
- Uridine + UTP → H+ + UDP + UMP in the cytoplasm. uridine kinase (UTP:Uridine) (EC 2.7.1.48), encoded by ERR1022418.contigs.RAST.CDS.1590.
- dCTP + Uridine → dCDP + H+ + UMP in the cytoplasm. uridine kinase (dCTP:Uridine) (EC 2.7.1.48), encoded by ERR1022418.contigs.RAST.CDS.1590.
- dUTP + Uridine → dUDP + H+ + UMP in the cytoplasm. uridine kinase (dUTP:Uridine) (EC 2.7.1.48), encoded by ERR1022418.contigs.RAST.CDS.1590.
- dATP + Uridine → dADP + H+ + UMP in the cytoplasm. uridine kinase (dATP:Uridine) (EC 2.7.1.48), encoded by ERR1022418.contigs.RAST.CDS.1590.
- dGTP + Uridine → dGDP + H+ + UMP in the cytoplasm. uridine kinase (dGTP:Uridine) (EC 2.7.1.48), encoded by ERR1022418.contigs.RAST.CDS.1590.
- dTTP + Uridine → dTDP + H+ + UMP in the cytoplasm. uridine kinase (dTTP:Uridine) (EC 2.7.1.48), encoded by ERR1022418.contigs.RAST.CDS.1590.
- alpha-D-Ribose 5-phosphate + uracil ⇌ H2O + Pseudouridine 5-phosphate in the cytoplasm. yUMP synthetase (EC 4.2.1.70), encoded by (ERR1022418.contigs.RAST.CDS.735 and (ERR1022418.contigs.RAST.CDS.1036 or ERR1022418.contigs.RAST.CDS.75)) or (ERR1022418.contigs.RAST.CDS.335 and unknown genes and ERR1022418.contigs.RAST.CDS.2387 and ERR1022418.contigs.RAST.CDS.2811 and unknown gene).

Genes: ERR1022418.contigs.RAST.CDS.880, ERR1022418.contigs.RAST.CDS.414, ERR1022418.contigs.RAST.CDS.415, ERR1022418.contigs.RAST.CDS.647, ERR1022418.contigs.RAST.CDS.878, ERR1022418.contigs.RAST.CDS.879, ERR1022418.contigs.RAST.CDS.1094, ERR1022418.contigs.RAST.CDS.413, ERR1022418.contigs.RAST.CDS.877, ERR1022418.contigs.RAST.CDS.1590, ERR1022418.contigs.RAST.CDS.495, ERR1022418.contigs.RAST.CDS.735, ERR1022418.contigs.RAST.CDS.1036, ERR1022418.contigs.RAST.CDS.75, ERR1022418.contigs.RAST.CDS.335, ERR1022418.contigs.RAST.CDS.2387, ERR1022418.contigs.RAST.CDS.2811

Subsystem: Pyrimidine synthesis